# Base excision repair - Nostoc flagelliforme
KEGG pathway nfl03410
Organism: Nostoc flagelliforme (Prokaryotes > Bacteria > Cyanobacteriota > Nostoc)
Derived from the reference map by orthology, which does not show that the pathway is active here.
Class: Genetic Information Processing > Replication and repair

Genes
- COO91_04332: NTH, endonuclease III [K10773; EC 3.2.2.-, 4.2.99.18]
- COO91_04454: mutM, formamidopyrimidine-DNA glycosylase [K10563; EC 3.2.2.23, 4.2.99.18]
- COO91_06785: alkA, DNA-3-methyladenine glycosylase II [K01247; EC 3.2.2.21]
- COO91_05421: dpo, DNA polymerase bacteriophage-type [K21929; EC 3.2.2.27]
- COO91_00406: exodeoxyribonuclease III [K01142; EC 3.1.11.2]
- COO91_04305: recJ, single-stranded-DNA-specific exonuclease [K07462; EC 3.1.-.-]
- COO91_09058: recJ, single-stranded-DNA-specific exonuclease [K07462; EC 3.1.-.-]
- COO91_00592: DNA ligase [K01972; EC 6.5.1.2]
